MED18: predicted functional interactions
Reactome functional interaction network. Organism: Homo sapiens.

- MED18 has a predicted functional interaction (classifier score) with ABT1 (0.89), CCNH (0.91), ELL2 (0.93), ERCC2 (0.94), GTF2A1 (0.98), GTF2A2 (0.98), GTF2B (0.98), GTF2E1 (0.92), GTF2E2 (0.92), GTF2F1 (0.94), GTF2F2 (0.92), GTF2H2 (0.94), HOMEZ (0.91), MED12L (0.94), MNAT1 (0.94), POLR2B (0.90), POLR2F (0.91), POLR2G (0.90), POLR2J (0.88), RPAP2 (0.97), TADA2A (0.98), TAF10 (0.89), TAF11 (0.91), TAF12 (0.91), TAF13 (0.91), TAF2 (0.91), TAF3 (0.91), TAF4 (0.91), TAF5 (0.91), TAF6 (0.94), TAF7 (0.89), TAF8 (0.91), TAF9 (0.89), TBP (0.94), TCEA2 (0.92).